Acetoin degradation in Cohnella zeiphila

Class: Ketone degradation. Proteins placed by automatic annotation (unreviewed entries).

Other members. Genes: H7C18_22815 (A0A7X0SPG7)
